# Protein biosynthesis > ribosome biogenesis > large ribosomal subunit (LSU) > LSU proteome > component RPL36

Organism: Oryza sativa ssp. indica
Source: MapMan bin assignment (PLAZA 5.0)

Genes assigned to this bin (2):
- OsR498G0102306200.01
- OsR498G0510987900.01

Identifier: 17.1.2.1.37
Parent bin: Protein biosynthesis > ribosome biogenesis > large ribosomal subunit (LSU) > LSU proteome
